LPS lipid A biosynthesis in Pseudomonas lini

Class: Bacterial outer membrane biogenesis. Proteins placed by automatic annotation (unreviewed entries).

Member: UDP-N-acetylglucosamine diphosphorylase (EC 2.7.7.23); glucosamine-1-phosphate N-acetyltransferase (EC 2.3.1.157). Genes: glmU (SAMN04490191_1022, A0A0J6GWA3)
  N-acetyl-alpha-D-glucosamine 1-phosphate + UTP + H(+) = UDP-N-acetyl-alpha-D-glucosamine + diphosphate [RHEA:13509]
  alpha-D-glucosamine 1-phosphate + acetyl-CoA = N-acetyl-alpha-D-glucosamine 1-phosphate + CoA + H(+) [RHEA:13725]
Member: UDP-3-O-(3-hydroxymyristoyl)glucosamine N-acyltransferase (EC 2.3.1.191). Genes: lpxD (SAMN04490191_6042, A0A0J6HA38)
  a UDP-3-O-[(3R)-3-hydroxyacyl]-alpha-D-glucosamine + a (3R)-hydroxyacyl-[ACP] = a UDP-2-N,3-O-bis[(3R)-3-hydroxyacyl]-alpha-D-glucosamine + holo-[ACP] + H(+) [RHEA:53836]
Member: lipid-A-disaccharide synthase (EC 2.4.1.182). Genes: lpxB (SAMN04490191_6039, A0A0J6HI00)
  a lipid X + a UDP-2-N,3-O-bis[(3R)-3-hydroxyacyl]-alpha-D-glucosamine = a lipid A disaccharide + UDP + H(+) [RHEA:67828]
